UMP biosynthesis via de novo pathway in Daphnia galeata

Class: Pyrimidine metabolism. Proteins placed by automatic annotation (unreviewed entries).

Sub-pathway: (S)-dihydroorotate from bicarbonate
Step 2 of 3: aspartate carbamoyltransferase (EC 2.1.3.2); carbamoyl-phosphate synthase (glutamine-hydrolyzing) (EC 6.3.5.5); dihydroorotase (EC 3.5.2.3); carbamoyl-phosphate synthase (ammonia) (EC 6.3.4.16); glutaminase (EC 3.5.1.2). Genes: DGAL_LOCUS47 (A0A8J2R9M7)
  carbamoyl phosphate + L-aspartate = N-carbamoyl-L-aspartate + phosphate + H(+) [RHEA:20013]
  hydrogencarbonate + L-glutamine + 2 ATP + H2O = carbamoyl phosphate + L-glutamate + 2 ADP + phosphate + 2 H(+) [RHEA:18633]
  (S)-dihydroorotate + H2O = N-carbamoyl-L-aspartate + H(+) [RHEA:24296]
  hydrogencarbonate + NH4(+) + 2 ATP = carbamoyl phosphate + 2 ADP + phosphate + 2 H(+) [RHEA:18029]
  L-glutamine + H2O = L-glutamate + NH4(+) [RHEA:15889]

Sub-pathway: orotate from (S)-dihydroorotate (quinone route)
Step 1 of 1: dihydroorotate dehydrogenase (quinone) (EC 1.3.5.2). Genes: DGAL_LOCUS3914 (A0A8J2REZ0), DGAL_LOCUS16819 (A0A8J2S470), DGAL_LOCUS8412 (A0A8J2WK22)
  (S)-dihydroorotate + a quinone = orotate + a quinol [RHEA:30187]

Not placed at a step:
Member: dihydropyrimidine dehydrogenase (NADP(+)) (EC 1.3.1.2). Genes: DGAL_LOCUS11663 (A0A8J2S2V0)
  5,6-dihydrouracil + NADP(+) = uracil + NADPH + H(+) [RHEA:18093]
Other members. Genes: DGAL_LOCUS2849 (A0A8J2WIK2)
